GDP-alpha-D-mannose biosynthesis in Drosophila sechellia

Class: Nucleotide-sugar biosynthesis. Proteins placed by automatic annotation (unreviewed entries).

Sub-pathway: alpha-D-mannose 1-phosphate from D-fructose 6-phosphate
Step 1 of 2: mannose-6-phosphate isomerase (EC 5.3.1.8). Genes: Dsec\GM23834 (Dsec_GM23834, B4HJT6)
  D-mannose 6-phosphate = D-fructose 6-phosphate [RHEA:12356]
Step 2 of 2: phosphomannomutase (EC 5.4.2.8). Genes: Dsec\GM25353 (Dsec_GM25353, B4HG36)
  alpha-D-mannose 1-phosphate = D-mannose 6-phosphate [RHEA:11140]

Not placed at a step:
Other members. Genes: Dsec\GM10777 (Dsec_GM10777, B4I3T4)
